Valine, leucine and isoleucine biosynthesis in Pseudomonas sp. StFLB209
Subsystem of KBase model GCF_000829415.1, a genome-scale metabolic model of Pseudomonas sp. StFLB209. It holds 9 reactions and 7 genes.
The model file names no subsystems; reactions are grouped by the subsystem or pathway that their identifiers have in BiGG, VMH, KEGG or MetaCyc, so a group may be only a fragment of its pathway.

- 2-Aceto-2-hydroxybutanoate <-> (R)-3-Hydroxy-3-methyl-2-oxopentanoate in the cytosol. (S)-2-Aceto-2-hydroxybutanoate:NADP+ oxidoreductase (isomerizing) (EC 1.1.1.86, 5.4.99.3), encoded by PSCI_RS04840. KEGG R05069.
- NADP + 2,3-Dihydroxy-3-methylvalerate <-> NADPH + H+ + (R)-3-Hydroxy-3-methyl-2-oxopentanoate in the cytosol. (R)-2,3-Dihydroxy-3-methylpentanoate:NADP+ oxidoreductase (isomerizing) (EC 1.1.1.86), encoded by PSCI_RS04840. KEGG R05068.
- Pyruvate + L-Valine <-> L-Alanine + 3-Methyl-2-oxobutanoate in the cytosol. L-Valine:pyruvate aminotransferase (EC 2.6.1.66), encoded by PSCI_RS04915. KEGG R01215.
- H2O + Acetyl-CoA + 3-Methyl-2-oxobutanoate -> CoA + H+ + 2-Isopropylmalate in the cytosol. acetyl-CoA:3-methyl-2-oxobutanoate C-acetyltransferase (thioester-hydrolysing, carboxymethyl-forming) (EC 2.3.3.13, 4.1.3.12), encoded by PSCI_RS02775. KEGG R01213.
- 2-Isopropylmalate <-> H2O + 2-Isopropylmaleate in the cytosol. 2-Isopropylmalate hydro-lyase (EC 4.2.1.33), encoded by PSCI_RS19230 or PSCI_RS19225 or (PSCI_RS19225 and PSCI_RS19230). KEGG R03968.
- 3-Isopropylmalate <-> H2O + 2-Isopropylmaleate in the cytosol. 3-Isopropylmalate hydro-lyase (EC 4.2.1.33), encoded by PSCI_RS19230 or PSCI_RS19225 or (PSCI_RS19225 and PSCI_RS19230). KEGG R04001.
- NAD + 3-Isopropylmalate <-> NADH + H+ + 2-isopropyl-3-oxosuccinate in the cytosol. 3-Isopropylmalate:NAD+ oxidoreductase (EC 1.1.1.85), encoded by PSCI_RS19240. KEGG R04426.
- 2,3-Dihydroxy-3-methylvalerate -> H2O + 3MOP in the cytosol. (R)-2,3-Dihydroxy-3-methylpentanoate hydro-lyase (EC 4.2.1.9), encoded by PSCI_RS10940. KEGG R05070.
- NADP + 2,3-Dihydroxy-isovalerate <-> NADPH + H+ + 2-Oxo-3-hydroxyisovalerate in the cytosol. (R)-2,3-Dihydroxy-3-methylbutanoate:NADP+ oxidoreductase (isomerizing) (EC 1.1.1.86), encoded by PSCI_RS04840. KEGG R04440.

Genes: PSCI_RS02775, PSCI_RS04840, PSCI_RS04915, PSCI_RS19230, PSCI_RS19225, PSCI_RS19240, PSCI_RS10940